GMP biosynthesis in Eutrema salsugineum

Class: Purine metabolism. Proteins placed by automatic annotation (unreviewed entries).

Sub-pathway: GMP from XMP (L-Gln route)
Step 1 of 1: GMP synthase (glutamine-hydrolyzing) (EC 6.3.5.2). Genes: EUTSA_v10023408mg (V4KNW2)
  XMP + L-glutamine + ATP + H2O = GMP + L-glutamate + AMP + diphosphate + 2 H(+) [RHEA:11680]
